Organism: Virgisporangium aliadipatigenens. Proteins placed by automatic annotation (unreviewed entries).

Member: N-acetylmuramic acid 6-phosphate etherase (EC 4.2.1.126). Genes: murQ_1 (Val02_04380, A0A8J3YFZ8)
  N-acetyl-D-muramate 6-phosphate + H2O = N-acetyl-D-glucosamine 6-phosphate + (R)-lactate [RHEA:26410]

Pathway: N-acetylmuramate degradation (amino-sugar metabolism) in Virgisporangium aliadipatigenens.
